AGORA2 Actinomyces oris T14V, a genome-scale metabolic model of Actinomyces oris T14V: subsystems with one or two reactions

Fatty acid oxidation
1. Acetyl Coenzyme A Acp Transacylase (ACOATA), EC 2.3.1.38
   acyl carrier protein + Acetyl-CoA <-> Acetyl-ACP + CoA  (cytosol)
   Genes: Actinomyces_oris_T14V__.RAST.CDS.2189 and unknown gene
2. Malonyl Coenzyme A-Acp Transacylase (MCOATA), EC 2.3.1.85
   acyl carrier protein + Malonyl-CoA <-> CoA + Malonyl-[acyl-carrier protein]  (cytosol)

Glutathione metabolism
1. Alanyl Aminopeptidase (Cys-Gly) (AMPTASECG), EC 3.4.11.1, 3.4.11.2, 3.4.11.23, 3.4.13.-, 3.4.13.18
   L-cysteinylglycine + H2O -> L-cysteine + Glycine  (cytosol)
   Genes: (Actinomyces_oris_T14V__.RAST.CDS.416 or Actinomyces_oris_T14V__.RAST.CDS.2205) or Actinomyces_oris_T14V__.RAST.CDS.2225 or (Actinomyces_oris_T14V__.RAST.CDS.1892 or Actinomyces_oris_T14V__.RAST.CDS.2372)
2. Gamma-glutamyltransferase (GGTA), EC 2.3.2.2
   L-cysteinylglycine + L-glutamate -> Reduced glutathione + H2O  (cytosol)

Biotin metabolism
1. biotin-carboxyl-carrier-protein:carbon-dioxide ligase (ADP-forming) (BTNCLi)
   Holocarboxylase (biotin covalent bound to Lys residue of apoC) + ATP + Bicarbonate -> ADP + Carboxybiotin-carboxyl-carrier protein + H+ + phosphate  (cytosol)
   Genes: unknown genes and Actinomyces_oris_T14V__.RAST.CDS.2327 and Actinomyces_oris_T14V__.RAST.CDS.2327

Nucleotide sugar metabolism
1. Glucose-1-Phosphate Thymidylyltransferase (G1PTT), EC 2.7.7.24
   dTTP + D-Glucose 1-phosphate + H+ -> dTDP-glucose(2-) + Diphosphate  (cytosol)
   Genes: Actinomyces_oris_T14V__.RAST.CDS.1683
2. DTDPglucose 4, 6-Dehydratase (TDPGDH), EC 4.2.1.46
   dTDP-glucose(2-) -> dTDP-4-dehydro-6-deoxy-alpha-D-glucose(2-) + H2O  (cytosol)
   Genes: Actinomyces_oris_T14V__.RAST.CDS.1665

Lipopolysaccharide biosynthesis
1. Glucosyltransferase IV, reversible (GLCTR4r), EC 2.4.1.-
   phosphate + Sucrose <-> D-Fructose + D-Glucose 1-phosphate  (cytosol)
   Genes: Actinomyces_oris_T14V__.RAST.CDS.1037
2. dTDP-4-dehydrorhamnose reductase, reversible (TDPDRRr), EC 1.1.1.133
   dTDP-4-dehydro-6-deoxy-L-mannose(2-) + H+ + NADPH <-> dTDP-L-rhamnose + NADP+  (cytosol)
   Genes: Actinomyces_oris_T14V__.RAST.CDS.1681 or Actinomyces_oris_T14V__.RAST.CDS.1684

tRNA Charging
1. glutamyl-tRNA reductase (GLUTRR), EC 1.2.1.70
   L-Glutamyl-tRNA(Glu) + H+ + NADPH -> L-Glutamate 1-semialdehyde + NADP+ + tRNA (Glu)  (cytosol)
   Genes: Actinomyces_oris_T14V__.RAST.CDS.837
2. Glutamyl-tRNA synthetase (GLUTRS), EC 6.1.1.17
   ATP + L-glutamate + tRNA (Glu) -> AMP + L-Glutamyl-tRNA(Glu) + Diphosphate  (cytosol)
   Genes: Actinomyces_oris_T14V__.RAST.CDS.89

Glyoxylate and dicarboxylate metabolism
1. Glyoxylate Oxidase (GLXO1)
   glyoxylate + H2O + NAD+ -> 2 H+ + NADH + oxalate(2-)  (cytosol)
   Genes: Actinomyces_oris_T14V__.RAST.CDS.531
2. lacaldehyde reductase (S-propane-1,2-diol forming) (LCARS), EC 1.1.1.77
   H+ + (S)-lactaldehyde + NADH <-> (S)-propane-1,2-diol + NAD+  (cytosol)
   Genes: Actinomyces_oris_T14V__.RAST.CDS.2034

Tetrahydrobiopterin metabolism
1. GTP Cyclohydrolase I (GTPCI), EC 3.5.4.16
   GTP + H2O -> 7,8-dihydroneopterin 3-triphosphate(4-) + Formate + H+  (cytosol)
   Genes: Actinomyces_oris_T14V__.RAST.CDS.568 or Actinomyces_oris_T14V__.RAST.CDS.570

Miscellaneous
1. Carboxylic Acid Dissociation (H2CO3D), EC 4.2.1.1
   CO2 + H2O <-> H+ + Bicarbonate  (cytosol)
   Genes: Actinomyces_oris_T14V__.RAST.CDS.861

Nitrogen metabolism
1. Nitrous-oxide:(acceptor) oxidoreductase (NO-forming) (N2OO), EC 1.7.2.5
   Menaquinol 8 [cytosol] + 2 Nitric oxide [extracellular space] <-> H2O [extracellular space] + Menaquinone 8 [cytosol] + Nitrous oxide [extracellular space]
   Genes: Actinomyces_oris_T14V__.RAST.CDS.2022

Benzoate degradation
1. 3-oxoadipate enol-lactone hydrolase (OXOAEL), EC 3.1.1.24
   5-Oxo-4,5-dihydrofuran-2-acetate + H2O -> 3-Oxoadipate + H+  (cytosol)
   Genes: Actinomyces_oris_T14V__.RAST.CDS.394

Oxidative phosphorylation
1. Inorganic Diphosphatase (PPA), EC 3.6.1.1
   H2O + Diphosphate -> H+ + 2 phosphate  (cytosol)
   Genes: Actinomyces_oris_T14V__.RAST.CDS.589

Pentose and glucuronate interconversions
1. Rhamnulokinase (RMK2), EC 2.7.1.5
   ATP + L-xylulose <-> ADP + H+ + L-Xylulose 1-phosphate  (cytosol)
   Genes: Actinomyces_oris_T14V__.RAST.CDS.35
2. UDPglucoseNAD+ oxidoreductase (UDPGDr), EC 1.1.1.22
   H2O + 2 NAD+ + UDPglucose <-> 3 H+ + 2 NADH + UDP-D-glucuronate  (cytosol)
   Genes: Actinomyces_oris_T14V__.RAST.CDS.166

Others
1. Peptide-methionine thioredoxin-disulfide S-oxidoreductase (TRDOXOX)
   H2O + Peptide-L-methionine + Oxidized thioredoxin <-> Peptide-L-methionine (R)-S-oxide + Reduced thioredoxin  (cytosol)
   Genes: Actinomyces_oris_T14V__.RAST.CDS.626